Isopentenyl diphosphate biosynthesis via DXP pathway in Mumia flava

Class: Isoprenoid biosynthesis. Proteins placed by automatic annotation (unreviewed entries).

Sub-pathway: isopentenyl diphosphate from 1-deoxy-D-xylulose 5-phosphate
Step 1 of 6: 1-deoxy-D-xylulose-5-phosphate reductoisomerase (EC 1.1.1.267). Genes: dxr (CLV56_0495, A0A0B2BH31)
  2-C-methyl-D-erythritol 4-phosphate + NADP(+) = 1-deoxy-D-xylulose 5-phosphate + NADPH + H(+) [RHEA:13717]
Step 2 of 6: 2-C-methyl-D-erythritol 4-phosphate cytidylyltransferase (EC 2.7.7.60). Genes: ispD (CLV56_3441, A0A2M9B7K8)
  2-C-methyl-D-erythritol 4-phosphate + CTP + H(+) = 4-CDP-2-C-methyl-D-erythritol + diphosphate [RHEA:13429]
Step 3 of 6: 4-(cytidine 5'-diphospho)-2-C-methyl-D-erythritol kinase (EC 2.7.1.148). Genes: ispE (CLV56_1104, A0A0B2BMK6)
  4-CDP-2-C-methyl-D-erythritol + ATP = 4-CDP-2-C-methyl-D-erythritol 2-phosphate + ADP + H(+) [RHEA:18437]
Step 4 of 6: 2-C-methyl-D-erythritol 2,4-cyclodiphosphate synthase (EC 4.6.1.12). Genes: ispF (CLV56_1326, A0A2M9BGM6)
  4-CDP-2-C-methyl-D-erythritol 2-phosphate = 2-C-methyl-D-erythritol 2,4-cyclic diphosphate + CMP [RHEA:23864]
Step 5 of 6: (E)-4-hydroxy-3-methylbut-2-enyl-diphosphate synthase (flavodoxin) (EC 1.17.7.3). Genes: ispG (CLV56_0493, A0A0B2BLS8)
  (2E)-4-hydroxy-3-methylbut-2-enyl diphosphate + oxidized [flavodoxin] + H2O + 2 H(+) = 2-C-methyl-D-erythritol 2,4-cyclic diphosphate + reduced [flavodoxin] [RHEA:43604]
Step 6 of 6: 4-hydroxy-3-methylbut-2-enyl diphosphate reductase (EC 1.17.7.4). Genes: ispH (CLV56_0988, A0A2M9BFP7)
  dimethylallyl diphosphate + 2 oxidized [2Fe-2S]-[ferredoxin] + H2O = (2E)-4-hydroxy-3-methylbut-2-enyl diphosphate + 2 reduced [2Fe-2S]-[ferredoxin] + 2 H(+) [RHEA:24825]
  isopentenyl diphosphate + 2 oxidized [2Fe-2S]-[ferredoxin] + H2O = (2E)-4-hydroxy-3-methylbut-2-enyl diphosphate + 2 reduced [2Fe-2S]-[ferredoxin] + 2 H(+) [RHEA:24488]
